Organism: Saccharum spontaneum
Source: MapMan bin assignment (PLAZA 5.0)

Peroxisomal (2):
Sspon.04G0030170-1B Sspon.04G0030170-2D

Non-peroxisomal (25):
Sspon.05G0038970-1D, Sspon.05G0014730-1A, Sspon.01G0017110-2B, Sspon.05G0015170-4D, Sspon.02G0018340-4D, Sspon.05G0038880-1D, Sspon.05G0015130-2B, Sspon.01G0017110-1P, Sspon.05G0015180-1A, Sspon.05G0038890-1D, Sspon.05G0015140-2B, Sspon.05G0015170-2B, Sspon.05G0015140-1A, Sspon.05G0015190-2B, Sspon.03G0047420-1D, Sspon.05G0014730-2C, Sspon.05G0015190-4D, Sspon.05G0015170-3C, Sspon.02G0018340-2B, Sspon.05G0015170-1A, Sspon.05G0015130-1A, Sspon.02G0018340-1A, Sspon.02G0018340-3C, Sspon.01G0017110-1A, Sspon.05G0015130-3C

MapMan bin: Photosynthesis > photorespiration > hydroxypyruvate reductase activities
Identifier: 1.3.6
Parent bin: Photosynthesis > photorespiration
Child terms with annotated genes: Photosynthesis > photorespiration > hydroxypyruvate reductase activities > peroxisomal hydroxypyruvate reductase (HPR1) (2); Photosynthesis > photorespiration > hydroxypyruvate reductase activities > non-peroxisomal hydroxypyruvate reductase (HPR) (25)
